Organism: Neisseria gonorrhoeae NCCP11945. Proteins placed by automatic annotation (unreviewed entries).

Sub-pathway: phosphatidylglycerol from CDP-diacylglycerol
Step 2 of 2: phosphatidylglycerophosphatase (EC 3.1.3.27). Genes: NGK_1872 (B4RQH5)
  a 1,2-diacyl-sn-glycero-3-phospho-(1'-sn-glycero-3'-phosphate) + H2O = a 1,2-diacyl-sn-glycero-3-phospho-(1'-sn-glycerol) + phosphate [RHEA:33751]

Pathway: phosphatidylglycerol biosynthesis (phospholipid metabolism) in Neisseria gonorrhoeae NCCP11945.
